Energy Metabolism in Defluviitalea phaphyphila Alg1
Subsystem of EMBL GEMs Defluviitalea phaphyphila Alg1, a genome-scale metabolic model of Defluviitalea phaphyphila Alg1. It holds 6 reactions and 8 genes.
The model file names no subsystems; reactions are grouped by the subsystem or pathway that their identifiers have in BiGG, VMH, KEGG or MetaCyc, so a group may be only a fragment of its pathway.

reaction | equation | compartment | EC | gene rule | PMID
Quinon:iron(III) oxidoreductase | 2 Fe3+ [extracellular space] + Ubiquinol [cytosol] → 2 Fe2+ [extracellular space] + 2 H+ [extracellular space] + Ubiquinone [cytosol] | several | - | - | -
NADH dehydrogenase | 3 H+ [cytosol] + Nicotinamide adenine dinucleotide - reduced [cytosol] + Ubiquinone [cytosol] → Nicotinamide adenine dinucleotide [cytosol] + 2 H+ [extracellular space] + Ubiquinol [cytosol] | several | - | WP_058485123.1 or WP_058486052.1 | -
Ferredoxin NADH linked hydrogenase | 3 H+ + Nicotinamide adenine dinucleotide - reduced + Ferredoxin (reduced form 4:2) → 2 H2 + Nicotinamide adenine dinucleotide + Ferredoxin (oxidized form 4:2) | cytosol | - | WP_058485123.1 and WP_058485125.1 and WP_058485126.1 | -
Ferredoxin NADPH linked hydrogenase | 2 H2 + Nicotinamide adenine dinucleotide phosphate + Ferredoxin (oxidized form 4:2) ⇌ 3 H+ + Nicotinamide adenine dinucleotide phosphate - reduced + Ferredoxin (reduced form 4:2) | cytosol | - | WP_058485123.1 and WP_058485125.1 and WP_058485126.1 | -
Rubredoxin oxidoreductase | Nicotinamide adenine dinucleotide - reduced + 2 Rubredoxin oxidized → H+ + Nicotinamide adenine dinucleotide + 2 Rubredoxin reduced | cytosol | - | (WP_058484894.1 and WP_058485421.1) or (WP_058485421.1 and WP_064505530.1) | -
Rubredoxin oxygen reductase | 4 H+ + O2 + 4 Rubredoxin reduced → 2 H2O + 4 Rubredoxin oxidized | cytosol | - | (WP_058484864.1 and WP_058484894.1) or (WP_058484864.1 and WP_064505530.1) | -

Genes: WP_058485123.1, WP_058485125.1, WP_058485126.1, WP_058486052.1, WP_058484894.1, WP_058485421.1, WP_064505530.1, WP_058484864.1